Pathway: Streptomycin biosynthesis - Deinococcus gobiensis
KEGG pathway dgo00521
Organism: Deinococcus gobiensis (Prokaryotes > Bacteria > Deinococcota > Deinococcus)
Projected from a reference pathway through KEGG orthologs, so not all of it need apply to this organism.
Class: Metabolism > Biosynthesis of other secondary metabolites

Streptomycin is an aminocyclitol-aminoglycoside antibiotic produced by Streptomyces griseus. Streptomycin consists of aminocyclitol (streptidine), 6-deoxyhexose (streptose), and N-methyl-L-glucosamine moieties, which are formed by independent biosynthetic pathways. All of the moieties are derived from D-glucose. The streptidine moiety is synthesized via myo-inositol, which is then oxidized at C-1 and transaminated to give scyllo-inosamine. After phosphorylation, the compound is transamidinated by arginine. The same procedure is repeated at the C-3 position. The streptose moiety is made from D-glucose via a dTDP-glucose pathway. The exact biosynthetic route for the N-methyl-L-glucosamine moiety is unknown, though the biosynthetic gene cluster have been proposed.

[Reactions]
* D-Glucose 1-phosphate => dTDP-glucose. dTTP + D-Glucose 1-phosphate <=> Diphosphate + dTDP-glucose (R02328, EC 2.7.7.24). Catalysed by glucose-1-phosphate thymidylyltransferase: DGo_PA0259.
* D-Glucose 1-phosphate <=> D-Glucose 6-phosphate (R08639, EC 5.4.2.2). Catalysed by phosphoglucomutase: DGo_CA2598.
* 1D-myo-Inositol 3-phosphate => myo-Inositol. 1D-myo-Inositol 3-phosphate + H2O <=> myo-Inositol + Orthophosphate (R01187, EC 3.1.3.25). Catalysed by myo-inositol-1(or 4)-monophosphatase: suhB (DGo_CA1350), DGo_CA1644, suhB2 (DGo_PB0003).
* D-Glucose => D-Glucose 6-phosphate. ATP + D-Glucose <=> ADP + D-Glucose 6-phosphate (R00299, EC 2.7.1.2). Catalysed by glucokinase: DGo_CA2667.

[Compounds on the reference map, across all species]
D-Glucose; D-Glucose 6-phosphate; D-Glucose 1-phosphate; myo-Inositol; Streptomycin; dTDP-4-dehydro-beta-L-rhamnose; 2,4,6/3,5-Pentahydroxycyclohexanone; dTDP-glucose; Streptidine 6-phosphate; Streptomycin 6-phosphate; 1-Amino-1-deoxy-scyllo-inositol; Dihydrostreptomycin 6-phosphate; 1-Amino-1-deoxy-scyllo-inositol 4-phosphate; 1-Guanidino-1-deoxy-scyllo-inositol 4-phosphate; 1D-1-Guanidino-3-amino-1,3-dideoxy-scyllo-inositol; dTDP-L-rhamnose; dTDP-L-dihydrostreptose; 1D-myo-Inositol 3-phosphate; 1-Guanidino-1-deoxy-scyllo-inositol; 1D-1-Guanidino-1-deoxy-3-dehydro-scyllo-inositol; O-(1->4)-alpha-L-Dihydrostreptosyl-streptidine 6-phosphate; NDP-N-methyl-L-glucosamine; N1-Amidinostreptamine 6-phosphate; dTDP-4-oxo-6-deoxy-D-glucose
